S-methyl-5'-thioadenosine degradation I

Organism: Calotropis gigantea
Source: CgiganteaCyc enzyme list, placed on PMN pathways by enzyme name (computationally predicted pathway/genome database)

Reaction steps:
1. S-methyl-5'-thioadenosine + H2O => 5-(methylsulfanyl)-D-ribose + adenine (EC 3.2.2.9, 3.2.2.16; METHYLTHIOADENOSINE-NUCLEOSIDASE-RXN)
   enzyme: 5'-methylthioadenosine nucleosidase, encoded by CAL_G006354
2. ATP + 5-(methylsulfanyl)-D-ribose => H+ + ADP + S-methyl-5-thio-α-D-ribose 1-phosphate (EC 2.7.1.100; 5-METHYLTHIORIBOSE-KINASE-RXN)
   enzyme: MTR kinase, encoded by CAL_G003042

Genes (2): CAL_G006354, CAL_G003042

Identifier: PWY-6754
Pathway class: S-methyl-5'-thioadenosine Degradation
Part of: L-methionine salvage cycle I (bacteria and plants); L-methionine salvage cycle II (plants)
Linked pathways: S-methyl-5'-thioadenosine -> spermine biosynthesis -> spermidine biosynthesis I
Evidence in the reference record: experimental
References: PMID 15557090

Summary (from the reference record of this pathway):
General Background S-methyl-5'-thioadenosine (MTA) is a side product in the biosynthesis of several important compounds. An important case is polyamine synthesis, where L-methionine is consumed through the utilization of S-adenosyl-L-methionine (SAM) in a reaction that releases MTA (see the pathway superpathway of polyamine biosynthesis II). MTA is a strong inhibitor of polyamine biosynthesis and transmethylation reactions, and its concentration needs to be tightly regulated. Another example is found in the pathogen Pseudomonas aeruginosa, where MTA is a by product in the synthesis of the autoinducer compounds PAI-1 and PAI-2 (see autoinducer AI-1 biosynthesis). To ensure that the pathways that produce MTA as a byproduct are not blocked, the organism must remove this compound. The most common way of achieving it is through the methionine salvage pathway, in which MTA is recycled through a series of reactions back to AMP and L-methionine. While the methionine salvage pathway is widely conserved, its initial steps, converting MTA to S-methyl-5-thio-α-D-ribose 1-phosphate, differ among microorganisms and plants (such as the bacteria Klebsiella pneumoniae [PMID 8694776] and Bacillus subtilis [PMID 12022921]), protozoans (such as Giardia intestinalis and Plasmodium falciparum [PMID 2854458]) and mammalian cells. The different routes employed by these organisms are described in the different pathways under S-methyl-5'-thioadenosine Degradation. About This Pathway This pathway is found mostly in bacteria and plants. In it MTA is degraded to S-methyl-5-thio-α-D-ribose 1-phosphate (MTRP) in two steps; MTA is initially cleaved to adenine and S-methyl-5-thio-D-ribose (MTR) by 5'-methylthioadenosine nucleosidase, followed by phosphorylation of MTR to MTRP by 5'-methylthioribose kinase.
